L-proline biosynthesis in Alteripontixanthobacter maritimus

Class: Amino-acid biosynthesis. Proteins placed by automatic annotation (unreviewed entries).

Sub-pathway: L-glutamate 5-semialdehyde from L-glutamate
Step 1 of 2: glutamate 5-kinase (EC 2.7.2.11). Genes: proB (HME9302_00549, A0A369Q4D9)
  L-glutamate + ATP = L-glutamyl 5-phosphate + ADP [RHEA:14877]
Step 2 of 2: glutamate-5-semialdehyde dehydrogenase (EC 1.2.1.41). Genes: proA (HME9302_02332, A0A369Q897)
  L-glutamate 5-semialdehyde + phosphate + NADP(+) = L-glutamyl 5-phosphate + NADPH + H(+) [RHEA:19541]

Sub-pathway: L-proline from L-glutamate 5-semialdehyde
Step 1 of 1: pyrroline-5-carboxylate reductase (EC 1.5.1.2). Genes: proC (HME9302_00545, A0A369QAQ8)
  L-proline + NADP(+) = (S)-1-pyrroline-5-carboxylate + NADPH + 2 H(+) [RHEA:14109]
  L-proline + NAD(+) = (S)-1-pyrroline-5-carboxylate + NADH + 2 H(+) [RHEA:14105]
